Organism: Beta vulgaris subsp. vulgaris
Source: MapMan bin assignment (MapMan store resource 534)

Genes assigned to this bin (1):
- bv6_150240_akyy

MapMan bin: Photosynthesis > photophosphorylation > ATP synthase complex > peripheral CF1 subcomplex > subunit delta
Identifier: 1.1.9.2.4
Parent bin: Photosynthesis > photophosphorylation > ATP synthase complex > peripheral CF1 subcomplex
